Phagosome - Vespa crabro (European hornet)
KEGG pathway vcrb04145
Organism: Vespa crabro (European hornet) (Eukaryotes > Animals > Insects > Hymenoptera)
Genes are placed on KEGG's reference pathway by orthology. The organism may not use every step.
Class: Cellular Processes > Transport and catabolism

Interactions and regulation (reference wiring, genes placed by orthology):
Key: -> activation, -| inhibition, => induced expression, =| repressed expression, --- binding, -+- dissociation, ..> indirect effect, -/- lost interaction, ... state change.
Rab5 --- Pi3K59F

Genes:
Syx7 (124432157): syntaxin-12 [K08488]
Arp1 (124422808): actin-5C [K05692]
124428706: actin, clone 205 isoform X1 [K05692]
124428707: actin, clone 205-like [K05692]
Syx18 (124430369): syntaxin-18 [K08492]
Sec22 (124423950): vesicle-trafficking protein SEC22b [K08517]
Rab5 (124424833): ras-related protein Rab-5B isoform X1 [K07888]
Pi3K59F (124427722): phosphatidylinositol 3-kinase catalytic subunit type 3 [K00914; EC 2.7.1.137]
Hrs (124426248): hepatocyte growth factor-regulated tyrosine kinase substrate isoform X1 [K12182]
Vha68-2 (124430417): V-type proton ATPase catalytic subunit [K02145; EC 7.1.2.2]
Vha55 (124431638): V-type proton ATPase subunit [K02147]
Vha44 (124431764): V-type proton ATPase subunit [K02148]
